EMBL GEMs Alkalitalea saponilacus SC BZ SP2: TCA cycle
Organism: Alkalitalea saponilacus SC BZ SP2
4 reactions and 6 genes.
The model file names no subsystems; reactions are grouped by the subsystem or pathway that their identifiers have in BiGG, VMH, KEGG or MetaCyc, so a group may be only a fragment of its pathway.

- 2-Oxoglutarate + CoA + H+ + Oxidized ferredoxin → CO2 + Succinyl-CoA + Reduced ferredoxin in the cytosol. 2-oxoglutarate synthase (rev) (EC 1.2.7.3), no gene assigned.
- ATP + Bicarbonate + Pyruvate → ADP + H+ + Oxaloacetate + Phosphate in the cytosol. Pyruvate carboxylase (EC 6.4.1.1), encoded by WP_079557999.1 or WP_079558627.1 or (WP_079556733.1 and WP_079558626.1).
- NAD+ + Dihydrolipoamide → H+ + NADH + Lipoamide in the cytosol. Pyruvate dehydrogenase (dihydrolipoamide dehydrogenase) reversible (EC 1.8.1.4), encoded by WP_079557968.1.
- 2-Oxoglutarate + H+ + Lipoamide ⇌ CO2 + S Succinyldihydrolipoamide in the cytosol. Oxoglutarate dehydrogenase (lipoamide) (EC 1.2.4.2), encoded by WP_079558394.1.